A KEGG organism pathway
Organism: Thermochromatium tepidum (Prokaryotes > Bacteria > other Gammaproteobacteria > Thermochromatium)
The steps and any description are KEGG's general ones. This genome's genes are matched to them by orthology.

## Reactions
  L-Leucine <=> 4-Methyl-2-oxopentanoate. L-Leucine + 2-Oxoglutarate <=> 4-Methyl-2-oxopentanoate + L-Glutamate (R01090, EC 2.6.1.42). Catalysed by branched-chain amino acid aminotransferase: E6P07_00685.
  Enzyme N6-(dihydrolipoyl)lysine => Enzyme N6-(lipoyl)lysine. Enzyme N6-(dihydrolipoyl)lysine + NAD+ <=> Enzyme N6-(lipoyl)lysine + NADH + H+ (R07618, EC 1.8.1.4). Catalysed by dihydrolipoyl dehydrogenase: lpdA (E6P07_02155).
  Acetyl-CoA <=> Acetoacetyl-CoA. 2 Acetyl-CoA <=> CoA + Acetoacetyl-CoA (R00238, EC 2.3.1.9). Catalysed by acetyl-CoA C-acetyltransferase: E6P07_09800.
  (S)-3-Hydroxyisobutyrate <=> (S)-Methylmalonate semialdehyde. (S)-3-Hydroxyisobutyrate + NAD+ <=> (S)-Methylmalonate semialdehyde + NADH + H+ (R05066, EC 1.1.1.31). Catalysed by 3-hydroxyisobutyrate dehydrogenase: E6P07_12680.
  L-Valine <=> 3-Methyl-2-oxobutanoic acid. L-Valine + 2-Oxoglutarate <=> 3-Methyl-2-oxobutanoic acid + L-Glutamate (R01214, EC 2.6.1.42). Catalysed by branched-chain amino acid aminotransferase: E6P07_00685.
  L-Isoleucine <=> (S)-3-Methyl-2-oxopentanoic acid. L-Isoleucine + 2-Oxoglutarate <=> (S)-3-Methyl-2-oxopentanoic acid + L-Glutamate (R02199, EC 2.6.1.42). Catalysed by branched-chain amino acid aminotransferase: E6P07_00685.

Name of this pathway: Valine, leucine and isoleucine degradation - Thermochromatium tepidum
KEGG pathway ttp00280
Class: Metabolism > Amino acid metabolism
